AGORA2 Acinetobacter calcoaceticus RUH2202: Transport, periplasmatic (part 1 of 2)
Organism: Acinetobacter calcoaceticus RUH2202
306 reactions.

1. 2-Hydroxyphenylacetate diffusion extracellular to periplasm
   2-Hydroxyphenylacetate [extracellular space] <-> 2-Hydroxyphenylacetate [periplasm]

2. 2-Hydroxyphenylacetate transport in via proton symport reversible, periplasmatic
   2-Hydroxyphenylacetate [periplasm] + H+ [periplasm] <-> 2-Hydroxyphenylacetate [cytosol] + H+ [cytosol]

3. 4-Aminobutanoate diffusion extracellular to periplasm
   4-Aminobutanoate [extracellular space] <-> 4-Aminobutanoate [periplasm]

4. Transport of 4-Aminobutyrate  via Proton Symport, Reversible, periplasmatic
   4-Aminobutanoate [periplasm] + H+ [periplasm] <-> 4-Aminobutanoate [cytosol] + H+ [cytosol]

5. (4-hydroxyphenyl)acetaldehyde diffusion extracellular to periplasm
   (4-hydroxyphenyl)acetaldehyde [extracellular space] <-> (4-hydroxyphenyl)acetaldehyde [periplasm]

6. (4-hydroxyphenyl)acetaldehyde transport in via proton symport reversible, periplasmatic
   (4-hydroxyphenyl)acetaldehyde [periplasm] + H+ [periplasm] <-> (4-hydroxyphenyl)acetaldehyde [cytosol] + H+ [cytosol]

7. 4-hydroxyphenylacetate diffusion extracellular to periplasm
   4-hydroxyphenylacetate [extracellular space] <-> 4-hydroxyphenylacetate [periplasm]

8. hydroxyphenylacetate transport in via proton symporter, periplasmatic
   4-hydroxyphenylacetate [periplasm] + H+ [periplasm] <-> 4-hydroxyphenylacetate [cytosol] + H+ [cytosol]

9. 7-Aminoclonazepam diffusion extracellular to periplasm
   7-Aminoclonazepam [extracellular space] <-> 7-Aminoclonazepam [periplasm]

10. 7-Aminoclonazepam transport, reversible, hypothetical reaction, periplasmatic
   7-Aminoclonazepam [periplasm] <-> 7-Aminoclonazepam [cytosol]

11. acetoacetate diffusion extracellular to periplasm
   Acetoacetate [extracellular space] <-> Acetoacetate [periplasm]

12. Acetoacetate Transport via Proton Symport, periplasmatic
   Acetoacetate [periplasm] + H+ [periplasm] <-> Acetoacetate [cytosol] + H+ [cytosol]

13. N-acetyl-D-glucosamine diffusion extracellular to periplasm
   N-acetyl-D-glucosamine [extracellular space] <-> N-acetyl-D-glucosamine [periplasm]

14. N-Acetyl-D-glucosamine transport via PEP:Pyr PTS, periplasmatic
   N-acetyl-D-glucosamine [periplasm] + Phosphoenolpyruvate [cytosol] -> N-acetyl-D-glucosamine 6-phosphate(2-) [cytosol] + Pyruvate [cytosol]

15. acetate diffusion extracellular to periplasm
   Acetate [extracellular space] <-> Acetate [periplasm]

16. acetate transporter, periplasmatic
   Acetate [periplasm] <-> Acetate [cytosol]

17. Adenine diffusion extracellular to periplasm
   Adenine [extracellular space] <-> Adenine [periplasm]

18. Adenosylcobalamin diffusion extracellular to periplasm
   Adenosylcobalamin [extracellular space] <-> Adenosylcobalamin [periplasm]

19. Adenosylcobalamin transport via ABC system, periplasmatic
   Adenosylcobalamin [periplasm] + ATP [cytosol] + H2O [cytosol] -> Adenosylcobalamin [cytosol] + ADP [cytosol] + H+ [cytosol] + phosphate [cytosol]

20. 2-Oxoglutarate diffusion extracellular to periplasm
   2-Oxoglutarate [extracellular space] <-> 2-Oxoglutarate [periplasm]

21. 2-oxoglutarate reversible transport via symport, periplasmatic
   2-Oxoglutarate [periplasm] + H+ [periplasm] <-> 2-Oxoglutarate [cytosol] + H+ [cytosol]

22. L-alanyl-L-aspartate diffusion extracellular to periplasm
   L-alanyl-L-aspartate [extracellular space] <-> L-alanyl-L-aspartate [periplasm]

23. L-alanyl-L-aspartate transport via ABC system, periplasmatic
   L-alanyl-L-aspartate [periplasm] + ATP [cytosol] + H2O [cytosol] -> ADP [cytosol] + L-alanyl-L-aspartate [cytosol] + H+ [cytosol] + phosphate [cytosol]

24. L-alanyl-L-glutamine diffusion extracellular to periplasm
   L-alanyl-L-glutamine [extracellular space] <-> L-alanyl-L-glutamine [periplasm]

25. L-alanyl-L-glutamine transport via ABC system, periplasmatic
   L-alanyl-L-glutamine [periplasm] + ATP [cytosol] + H2O [cytosol] -> ADP [cytosol] + L-alanyl-L-glutamine [cytosol] + H+ [cytosol] + phosphate [cytosol]

26. L-alanyl-L-glutamate diffusion extracellular to periplasm
   L-alanyl-L-glutamate [extracellular space] <-> L-alanyl-L-glutamate [periplasm]

27. L-alanyl-L-glutamate transport via ABC system, periplasmatic
   L-alanyl-L-glutamate [periplasm] + ATP [cytosol] + H2O [cytosol] -> ADP [cytosol] + L-alanyl-L-glutamate [cytosol] + H+ [cytosol] + phosphate [cytosol]

28. L-alanylglycine diffusion extracellular to periplasm
   L-alanylglycine [extracellular space] <-> L-alanylglycine [periplasm]

29. L-alanylglycine transport via ABC system, periplasmatic
   L-alanylglycine [periplasm] + ATP [cytosol] + H2O [cytosol] -> ADP [cytosol] + L-alanylglycine [cytosol] + H+ [cytosol] + phosphate [cytosol]

30. L-alanyl-L-histidine diffusion extracellular to periplasm
   L-alanyl-L-histidine [extracellular space] <-> L-alanyl-L-histidine [periplasm]

31. L-alanyl-L-histidine transport via ABC system, periplasmatic
   L-alanyl-L-histidine [periplasm] + ATP [cytosol] + H2O [cytosol] -> ADP [cytosol] + L-alanyl-L-histidine [cytosol] + H+ [cytosol] + phosphate [cytosol]

32. L-alanyl-L-leucine diffusion extracellular to periplasm
   L-alanyl-L-leucine [extracellular space] <-> L-alanyl-L-leucine [periplasm]

33. L-alanyl-L-leucine transport via ABC system, periplasmatic
   L-alanyl-L-leucine [periplasm] + ATP [cytosol] + H2O [cytosol] -> ADP [cytosol] + L-alanyl-L-leucine [cytosol] + H+ [cytosol] + phosphate [cytosol]

34. L-alanyl-L-threonine diffusion extracellular to periplasm
   L-alanyl-L-threonine [extracellular space] <-> L-alanyl-L-threonine [periplasm]

35. L-alanyl-L-threonine transport via ABC system, periplasmatic
   L-alanyl-L-threonine [periplasm] + ATP [cytosol] + H2O [cytosol] -> ADP [cytosol] + L-alanyl-L-threonine [cytosol] + H+ [cytosol] + phosphate [cytosol]

36. D-alanine diffusion extracellular to periplasm
   D-alanine [extracellular space] <-> D-alanine [periplasm]

37. D-Alanine Transport via Proton Symport, periplasmatic
   D-alanine [periplasm] + H+ [periplasm] <-> D-alanine [cytosol] + H+ [cytosol]

38. L-alanine diffusion extracellular to periplasm
   L-alanine [extracellular space] <-> L-alanine [periplasm]

39. Transport of Alanine via Pat4, periplasmatic
   L-alanine [periplasm] <-> L-alanine [cytosol]

40. L-alanine transport in via proton symport, periplasmatic
   L-alanine [periplasm] + H+ [periplasm] -> L-alanine [cytosol] + H+ [cytosol]

41. Alanine-Sodium Symporter, periplasmatic
   L-alanine [periplasm] + Sodium [periplasm] -> L-alanine [cytosol] + Sodium [cytosol]

42. Allantoin diffusion extracellular to periplasm
   Allantoin [extracellular space] <-> Allantoin [periplasm]

43. Allatoin transport in via proton symport, periplasmatic
   Allantoin [periplasm] + H+ [periplasm] <-> Allantoin [cytosol] + H+ [cytosol]

44. 7-Amino Nitrozepam diffusion extracellular to periplasm
   7-Amino Nitrozepam [extracellular space] <-> 7-Amino Nitrozepam [periplasm]

45. 7-Amino Nitrozepam transport, reversible, hypothetical reaction, periplasmatic
   7-Amino Nitrozepam [periplasm] <-> 7-Amino Nitrozepam [cytosol]

46. Arbutin diffusion extracellular to periplasm
   Arbutin [extracellular space] <-> Arbutin [periplasm]

47. arbutin transport via PEP:Pyr PTS, periplasmatic
   Arbutin [periplasm] + Phosphoenolpyruvate [cytosol] -> Arbutin 6-phosphate [cytosol] + Pyruvate [cytosol]

48. L-arginine diffusion extracellular to periplasm
   L-arginine [extracellular space] <-> L-arginine [periplasm]

49. L arginine transport in via proton symport, periplasmatic
   L-arginine [periplasm] + H+ [periplasm] -> L-arginine [cytosol] + H+ [cytosol]

50. Y+Lat2 Utilized Transport, periplasmatic
   L-arginine [periplasm] + Ornithine [cytosol] <-> L-arginine [cytosol] + Ornithine [periplasm]

51. ornithine transport via ABC system, periplasmatic, EC 3.6.3.21
   ATP [cytosol] + H2O [cytosol] + Ornithine [periplasm] -> ADP [cytosol] + H+ [cytosol] + Ornithine [cytosol] + phosphate [cytosol]

52. orntithine reversible transport in via proton symport, periplasmatic
   H+ [periplasm] + Ornithine [periplasm] <-> H+ [cytosol] + Ornithine [cytosol]

53. Ornithine diffusion extracellular to periplasm
   Ornithine [extracellular space] <-> Ornithine [periplasm]

54. L-aspartate diffusion extracellular to periplasm
   L-aspartate [extracellular space] <-> L-aspartate [periplasm]

55. L-aspartate transport via ABC system, periplasmatic, EC 3.6.3.21
   L-aspartate [periplasm] + ATP [cytosol] + H2O [cytosol] -> ADP [cytosol] + L-aspartate [cytosol] + H+ [cytosol] + phosphate [cytosol]

56. L-aspartate reversible transport via proton symport, periplasmatic
   L-aspartate [periplasm] + H+ [periplasm] <-> L-aspartate [cytosol] + H+ [cytosol]

57. Aspartate transport via proton symport (2 H) irreversible, periplasmatic
   L-aspartate [periplasm] + 2 H+ [periplasm] -> L-aspartate [cytosol] + 2 H+ [cytosol]

58. (R)-3-hydroxybutyrate diffusion extracellular to periplasm
   (R)-3-hydroxybutyrate [extracellular space] <-> (R)-3-hydroxybutyrate [periplasm]

59. Transport of (R)-3-hydroxybutanoate [extraorganism-cytosol](passive), periplasmatic
   (R)-3-hydroxybutyrate [periplasm] <-> (R)-3-hydroxybutyrate [cytosol]

60. butanesulfonate diffusion extracellular to periplasm
   butanesulfonate [extracellular space] <-> butanesulfonate [periplasm]

61. butanesulfonate transport via ABC system, periplasmatic
   ATP [cytosol] + butanesulfonate [periplasm] + H2O [cytosol] -> ADP [cytosol] + butanesulfonate [cytosol] + H+ [cytosol] + phosphate [cytosol]

62. butyrate diffusion extracellular to periplasm
   Butyrate [extracellular space] <-> Butyrate [periplasm]

63. Butyrate Transport via Proton Symport, Reversible, periplasmatic
   Butyrate [periplasm] + H+ [periplasm] <-> Butyrate [cytosol] + H+ [cytosol]

64. calcium(2+) diffusion extracellular to periplasm, EC 3.6.3.8
   calcium(2+) [extracellular space] <-> calcium(2+) [periplasm]

65. Calcium transport via proton antiport, irreversible, periplasmatic
   calcium(2+) [periplasm] + H+ [cytosol] -> calcium(2+) [cytosol] + H+ [periplasm]

66. Cob(I)alamin diffusion extracellular to periplasm
   Cob(I)alamin [extracellular space] <-> Cob(I)alamin [periplasm]

67. Cob(1)alamin transport via ABC system, periplasmatic, EC 3.6.3.33
   ATP [cytosol] + Cob(I)alamin [periplasm] + H2O [cytosol] -> ADP [cytosol] + Cob(I)alamin [cytosol] + H+ [cytosol] + phosphate [cytosol]

68. Cob(II)alamin diffusion extracellular to periplasm
   Cob(II)alamin [extracellular space] <-> Cob(II)alamin [periplasm]

69. Cob(II)alamin transport via ABC system, periplasmatic
   ATP [cytosol] + Cob(II)alamin [periplasm] + H2O [cytosol] -> ADP [cytosol] + Cob(II)alamin [cytosol] + H+ [cytosol] + phosphate [cytosol]

70. cadmium transport out via ABC system, periplasmatic
   ATP [cytosol] + Cadmium [cytosol] + H2O [cytosol] -> ADP [cytosol] + Cadmium [periplasm] + H+ [cytosol] + phosphate [cytosol]

71. cadmium transport out via antiport, reversible, periplasmatic
   Cadmium [cytosol] + H+ [periplasm] + potassium [periplasm] <-> Cadmium [periplasm] + H+ [cytosol] + potassium [cytosol]

72. Cadmium diffusion extracellular to periplasm
   Cadmium [extracellular space] <-> Cadmium [periplasm]

73. potassium transport via uniport reversible (facilitated diffusion), periplasmatic
   potassium [periplasm] <-> potassium [cytosol]

74. potassium proton antiporter irreversible, periplasmatic
   H+ [periplasm] + potassium [cytosol] -> H+ [cytosol] + potassium [periplasm]

75. potassium diffusion extracellular to periplasm
   potassium [extracellular space] <-> potassium [periplasm]

76. ZN2t4, periplasmatic
   H+ [periplasm] + potassium [periplasm] + Zinc [cytosol] <-> H+ [cytosol] + potassium [cytosol] + Zinc [periplasm]

77. Zinc diffusion extracellular to periplasm
   Zinc [extracellular space] <-> Zinc [periplasm]

78. zinc transport via ABC system, periplasmatic, EC 3.6.3.5
   ATP [cytosol] + H2O [cytosol] + Zinc [periplasm] -> ADP [cytosol] + H+ [cytosol] + phosphate [cytosol] + Zinc [cytosol]

79. L-cysteinylglycine diffusion extracellular to periplasm
   L-cysteinylglycine [extracellular space] <-> L-cysteinylglycine [periplasm]

80. L-cysteinylglycine transport via ABC system, periplasmatic
   ATP [cytosol] + L-cysteinylglycine [periplasm] + H2O [cytosol] -> ADP [cytosol] + L-cysteinylglycine [cytosol] + H+ [cytosol] + phosphate [cytosol]

81. Chloramphenicol diffusion extracellular to periplasm
   Chloramphenicol [extracellular space] <-> Chloramphenicol [periplasm]

82. Chloramphenicol transport, reversible, hypothetical reaction, periplasmatic
   Chloramphenicol [periplasm] <-> Chloramphenicol [cytosol]

83. Choline diffusion extracellular to periplasm
   Choline [extracellular space] <-> Choline [periplasm]

84. choline transport via proton symport, reversible, periplasmatic
   Choline [periplasm] + H+ [periplasm] <-> Choline [cytosol] + H+ [cytosol]

85. Citrate diffusion extracellular to periplasm
   Citrate [extracellular space] <-> Citrate [periplasm]

86. citrate transport in via proton symport, periplasmatic
   Citrate [periplasm] + H+ [periplasm] -> Citrate [cytosol] + H+ [cytosol]

87. iron (III) dicitrate transport via ABC system, periplasmatic
   ATP [cytosol] + 2 Citrate [periplasm] + Fe3+ [periplasm] + H2O [cytosol] -> ADP [cytosol] + 2 Citrate [cytosol] + Fe3+ [cytosol] + H+ [cytosol] + phosphate [cytosol]

88. Chloride diffusion extracellular to periplasm
   Chloride [extracellular space] <-> Chloride [periplasm]

89. Major Facilitator(MFS) TCDB:2.A.1.14.6, periplasmatic
   Chloride [periplasm] <-> Chloride [cytosol]

90. carbon dioxide diffusion extracellular to periplasm
   CO2 [extracellular space] <-> CO2 [periplasm]

91. CO2 Transporter via Diffusion, periplasmatic
   CO2 [periplasm] <-> CO2 [cytosol]

92. Co2+ diffusion extracellular to periplasm
   Co2+ [extracellular space] <-> Co2+ [periplasm]

93. cobalt transport in/out via permease (no H+), periplasmatic
   Co2+ [cytosol] <-> Co2+ [periplasm]

94. cytosine diffusion extracellular to periplasm
   cytosine [extracellular space] <-> cytosine [periplasm]

95. cytosine transport in via proton symport, periplasmatic
   cytosine [periplasm] + H+ [periplasm] -> cytosine [cytosol] + H+ [cytosol]

96. Cu2+ diffusion extracellular to periplasm
   Cu2+ [extracellular space] <-> Cu2+ [periplasm]

97. Copper transport via ABC system, periplasmatic
   ATP [cytosol] + Cu2+ [periplasm] + H2O [cytosol] -> ADP [cytosol] + Cu2+ [cytosol] + H+ [cytosol] + phosphate [cytosol]

98. Copper export via ATPase, periplasmatic
   ATP [cytosol] + Cu2+ [cytosol] + H2O [cytosol] -> ADP [cytosol] + Cu2+ [periplasm] + H+ [cytosol] + phosphate [cytosol]

99. Clonazepam diffusion extracellular to periplasm
   Clonazepam [extracellular space] <-> Clonazepam [periplasm]

100. Clonazepam transport, reversible, hypothetical reaction, periplasmatic
   Clonazepam [periplasm] <-> Clonazepam [cytosol]

101. etha[c] diffusion extracellular to periplasm
   Ethanolamine [extracellular space] <-> Ethanolamine [periplasm]

102. Ethanolamine transport in via proton symport, periplasmatic
   Ethanolamine [periplasm] + H+ [periplasm] -> Ethanolamine [cytosol] + H+ [cytosol]

103. ethanesulfonate diffusion extracellular to periplasm
   ethanesulfonate [extracellular space] <-> ethanesulfonate [periplasm]

104. ethanesulfonate transport via ABC system, periplasmatic
   ATP [cytosol] + ethanesulfonate [periplasm] + H2O [cytosol] -> ADP [cytosol] + ethanesulfonate [cytosol] + H+ [cytosol] + phosphate [cytosol]

105. Fe2+ diffusion extracellular to periplasm
   Fe2+ [extracellular space] <-> Fe2+ [periplasm]

106. iron (II) transport via ABC system, periplasmatic
   ATP [cytosol] + Fe2+ [periplasm] + H2O [cytosol] -> ADP [cytosol] + Fe2+ [cytosol] + H+ [cytosol] + phosphate [cytosol]

107. Fe3+ diffusion extracellular to periplasm
   Fe3+ [extracellular space] <-> Fe3+ [periplasm]

108. iron (III) transport via ABC system, periplasmatic, EC 3.6.3.30
   ATP [cytosol] + Fe3+ [periplasm] + H2O [cytosol] -> ADP [cytosol] + Fe3+ [cytosol] + H+ [cytosol] + phosphate [cytosol]

109. D-Fructose diffusion extracellular to periplasm
   D-Fructose [extracellular space] <-> D-Fructose [periplasm]

110. D-fructose transport via PEP:Pyr PTS, periplasmatic
   D-Fructose [periplasm] + Phosphoenolpyruvate [cytosol] -> D-Fructose 1-phosphate [cytosol] + Pyruvate [cytosol]

111. Fumarate diffusion extracellular to periplasm
   Fumarate [extracellular space] <-> Fumarate [periplasm]

112. Fumarate transport via proton symport (2 H), periplasmatic
   Fumarate [periplasm] + 2 H+ [periplasm] -> Fumarate [cytosol] + 2 H+ [cytosol]

113. Fumarate transport via diffusion, periplasmatic
   Fumarate [cytosol] <-> Fumarate [periplasm]

114. D-Galactonate diffusion extracellular to periplasm
   D-Galactonate [extracellular space] <-> D-Galactonate [periplasm]

115. D-galactonate transport via proton symport, reversible, periplasmatic
   D-Galactonate [periplasm] + H+ [periplasm] <-> D-Galactonate [cytosol] + H+ [cytosol]

116. galactitol diffusion extracellular to periplasm
   galactitol [extracellular space] <-> galactitol [periplasm]

117. Galactitol transport via PEP:Pyr PTS, periplasmatic
   galactitol [periplasm] + Phosphoenolpyruvate [cytosol] -> Galactitol 1-phosphate [cytosol] + Pyruvate [cytosol]

118. D-Glucosamine diffusion extracellular to periplasm
   D-Glucosamine [extracellular space] <-> D-Glucosamine [periplasm]

119. D-glucosamine transport via PEP:Pyr PTS, periplasmatic
   D-Glucosamine [periplasm] + Phosphoenolpyruvate [cytosol] -> D-Glucosamine 6-phosphate [cytosol] + Pyruvate [cytosol]

120. D-gluconate diffusion extracellular to periplasm
   D-gluconate [extracellular space] <-> D-gluconate [periplasm]

121. D-glucose diffusion extracellular to periplasm
   D-glucose [extracellular space] <-> D-glucose [periplasm]

122. D-glucose transport via ABC system, periplasmatic, EC 3.6.3.17
   ATP [cytosol] + D-glucose [periplasm] + H2O [cytosol] -> ADP [cytosol] + D-glucose [cytosol] + H+ [cytosol] + phosphate [cytosol]

123. D-glucose transport via PEP:Pyr PTS, periplasmatic
   D-glucose [periplasm] + Phosphoenolpyruvate [cytosol] -> D-Glucose 6-phosphate [cytosol] + Pyruvate [cytosol]

124. L-glutamate diffusion extracellular to periplasm
   L-glutamate [extracellular space] <-> L-glutamate [periplasm]

125. L-glutamate transport via ABC system, periplasmatic, EC 3.6.3.21
   ATP [cytosol] + L-glutamate [periplasm] + H2O [cytosol] -> ADP [cytosol] + L-glutamate [cytosol] + H+ [cytosol] + phosphate [cytosol]

126. L-glutamate transport via proton symport, reversible, periplasmatic
   L-glutamate [periplasm] + H+ [periplasm] <-> L-glutamate [cytosol] + H+ [cytosol]

127. Na+/glutamate symport (reversible), periplasmatic
   L-glutamate [periplasm] + Sodium [periplasm] <-> L-glutamate [cytosol] + Sodium [cytosol]

128. Glycyl-L-asparagine diffusion extracellular to periplasm
   Glycyl-L-asparagine [extracellular space] <-> Glycyl-L-asparagine [periplasm]

129. Glycyl-L-asparagine transport via ABC system, periplasmatic
   ATP [cytosol] + Glycyl-L-asparagine [periplasm] + H2O [cytosol] -> ADP [cytosol] + Glycyl-L-asparagine [cytosol] + H+ [cytosol] + phosphate [cytosol]

130. Glycyl-L-aspartate diffusion extracellular to periplasm
   Glycyl-L-aspartate [extracellular space] <-> Glycyl-L-aspartate [periplasm]

131. Glycyl-L-aspartate transport via ABC system, periplasmatic
   ATP [cytosol] + Glycyl-L-aspartate [periplasm] + H2O [cytosol] -> ADP [cytosol] + Glycyl-L-aspartate [cytosol] + H+ [cytosol] + phosphate [cytosol]

132. glycine betaine diffusion extracellular to periplasm
   glycine betaine [extracellular space] <-> glycine betaine [periplasm]

133. Glycine betaine transport via ABC system, periplasmatic
   ATP [cytosol] + glycine betaine [periplasm] + H2O [cytosol] -> ADP [cytosol] + glycine betaine [cytosol] + H+ [cytosol] + phosphate [cytosol]

134. Gly-Cys diffusion extracellular to periplasm
   Gly-Cys [extracellular space] <-> Gly-Cys [periplasm]

135. Gly-Cys ABC transporter, periplasmatic
   ATP [cytosol] + Gly-Cys [periplasm] + H2O [cytosol] -> ADP [cytosol] + Gly-Cys [cytosol] + H+ [cytosol] + phosphate [cytosol]

136. Glycyl-L-glutamine diffusion extracellular to periplasm
   Glycyl-L-glutamine [extracellular space] <-> Glycyl-L-glutamine [periplasm]

137. Glycyl-L-glutamine transport via ABC system, periplasmatic
   ATP [cytosol] + Glycyl-L-glutamine [periplasm] + H2O [cytosol] -> ADP [cytosol] + Glycyl-L-glutamine [cytosol] + H+ [cytosol] + phosphate [cytosol]

138. Glycyl-L-glutamate diffusion extracellular to periplasm
   Glycyl-L-glutamate [extracellular space] <-> Glycyl-L-glutamate [periplasm]

139. Glycyl-L-glutamate transport via ABC system, periplasmatic
   ATP [cytosol] + Glycyl-L-glutamate [periplasm] + H2O [cytosol] -> ADP [cytosol] + Glycyl-L-glutamate [cytosol] + H+ [cytosol] + phosphate [cytosol]

140. Glycylleucine diffusion extracellular to periplasm
   Glycylleucine [extracellular space] <-> Glycylleucine [periplasm]

141. Transport of Glycylleucine by the Apical Pept1 Amino Acid Transporters, periplasmatic
   Glycylleucine [periplasm] + H+ [periplasm] -> Glycylleucine [cytosol] + H+ [cytosol]

142. Glycyl-L-methionine diffusion extracellular to periplasm
   Glycyl-L-methionine [extracellular space] <-> Glycyl-L-methionine [periplasm]

143. Glycyl-L-methionine transport via ABC system, periplasmatic
   ATP [cytosol] + Glycyl-L-methionine [periplasm] + H2O [cytosol] -> ADP [cytosol] + Glycyl-L-methionine [cytosol] + H+ [cytosol] + phosphate [cytosol]

144. Glycylphenylalanine diffusion extracellular to periplasm
   Glycylphenylalanine [extracellular space] <-> Glycylphenylalanine [periplasm]

145. Glycyl-L-phenylalanine transport via ABC system, periplasmatic
   ATP [cytosol] + Glycylphenylalanine [periplasm] + H2O [cytosol] -> ADP [cytosol] + Glycylphenylalanine [cytosol] + H+ [cytosol] + phosphate [cytosol]

146. Glycylproline diffusion extracellular to periplasm
   Glycylproline [extracellular space] <-> Glycylproline [periplasm]

147. Glycyl-L-proline transport via ABC system, periplasmatic
   ATP [cytosol] + Glycylproline [periplasm] + H2O [cytosol] -> ADP [cytosol] + Glycylproline [cytosol] + H+ [cytosol] + phosphate [cytosol]

148. Glycyl-L-tyrosine diffusion extracellular to periplasm
   Glycyl-L-tyrosine [extracellular space] <-> Glycyl-L-tyrosine [periplasm]